FMN biosynthesis in Pomacea canaliculata

Class: Cofactor biosynthesis. Proteins placed by automatic annotation (unreviewed entries).

Other members. Genes: C0Q70_03275 (A0A2T7PSD3)
